Organism: Citrus clementina
Source: MapMan bin assignment (PLAZA 5.0)

Genes assigned to this bin (1):
- LOC18047466 (DNA replication licensing factor MCM7)

MapMan bin: Cell cycle organisation > DNA replication > preinitiation > MCM replicative DNA helicase complex > component MCM7
Identifier: 13.2.1.2.6
Parent bin: Cell cycle organisation > DNA replication > preinitiation > MCM replicative DNA helicase complex
